A KEGG organism pathway
Organism: Vibrio alfacsensis (Prokaryotes > Bacteria > other Gammaproteobacteria > Vibrio)
Genes are placed on KEGG's reference pathway by orthology. The organism may not use every step.

Reaction sequence 1
Step 1: L-Glutamate => L-Glutamyl 5-phosphate. ATP + L-Glutamate <=> ADP + L-Glutamyl 5-phosphate (R00239, EC 2.7.2.11). Catalysed by glutamate 5-kinase: D1115_11875.
Step 2: L-Glutamyl 5-phosphate => L-Glutamate 5-semialdehyde. L-Glutamate 5-semialdehyde + Orthophosphate + NADP+ <=> L-Glutamyl 5-phosphate + NADPH + H+ (R03313, EC 1.2.1.41). Catalysed by glutamate-5-semialdehyde dehydrogenase: D1115_11870.
Step 3: L-Glutamate 5-semialdehyde <=> (S)-1-Pyrroline-5-carboxylate. L-Glutamate 5-semialdehyde <=> (S)-1-Pyrroline-5-carboxylate + H2O (R03314). Non-enzymatic.
Step 4: (S)-1-Pyrroline-5-carboxylate <=> L-Proline. L-Proline + NADP+ <=> (S)-1-Pyrroline-5-carboxylate + NADPH + H+ (R01251, EC 1.5.1.2). Catalysed by pyrroline-5-carboxylate reductase: D1115_02495.

Reaction sequence 2
Step 1: L-Proline => (S)-1-Pyrroline-5-carboxylate. L-Proline + Quinone <=> (S)-1-Pyrroline-5-carboxylate + Hydroquinone (R01253, EC 1.5.5.2). Catalysed by RHH-type transcriptional regulator, proline utilization regulon repressor / proline dehydrogenase / delta 1-pyrroline-5-carboxylate dehydrogenase: putA (D1115_22340).
Step 2: (S)-1-Pyrroline-5-carboxylate <=> L-Glutamate 5-semialdehyde. L-Glutamate 5-semialdehyde <=> (S)-1-Pyrroline-5-carboxylate + H2O (R03314). Non-enzymatic.
Step 3: L-Glutamate 5-semialdehyde => L-Glutamate. L-Glutamate 5-semialdehyde + NADP+ + H2O <=> L-Glutamate + NADPH + H+ (R13148, EC 1.2.1.88). Catalysed by RHH-type transcriptional regulator, proline utilization regulon repressor / proline dehydrogenase / delta 1-pyrroline-5-carboxylate dehydrogenase: putA.

Reaction sequence 3 (genes listed for only part of it)
Step 1: L-Arginine => N2-Succinyl-L-arginine. Succinyl-CoA + L-Arginine <=> CoA + N2-Succinyl-L-arginine (R00832, EC 2.3.1.109). Catalysed by arginine N-succinyltransferase: astA (D1115_01415).
Step 2: N2-Succinyl-L-arginine => N2-Succinyl-L-ornithine. Reaction R04189. No gene is listed for this step.
Step 3: N2-Succinyl-L-ornithine => N-Succinyl-L-glutamate 5-semialdehyde. Reaction R04217. No gene is listed for this step.
Step 4: N-Succinyl-L-glutamate 5-semialdehyde => N-Succinyl-L-glutamate. N-Succinyl-L-glutamate 5-semialdehyde + NAD+ + H2O <=> N-Succinyl-L-glutamate + NADH + H+ (R05049, EC 1.2.1.71). Catalysed by succinylglutamic semialdehyde dehydrogenase: astD (D1115_01420).
Step 5: N-Succinyl-L-glutamate => L-Glutamate. N-Succinyl-L-glutamate + H2O <=> L-Glutamate + Succinate (R00411, EC 3.5.1.96). Catalysed by succinylglutamate desuccinylase: D1115_08030.

Reaction sequence 4 (genes listed for only part of it)
Step 1: L-Arginine => Agmatine. L-Arginine <=> Agmatine + CO2 (R00566, EC 4.1.1.19). Catalysed by arginine decarboxylase: speA (D1115_16335).
Step 2: Agmatine => Putrescine. Agmatine + H2O <=> Putrescine + Urea (R01157, EC 3.5.3.11). Catalysed by agmatinase: speB (D1115_16330).
Step 3: New starting compound: S-Adenosyl-L-methionine => S-Adenosylmethioninamine. Reaction R00178. No gene is listed for this step.
Step 4: S-Adenosylmethioninamine + Putrescine => Spermidine. Reaction R01920. No gene is listed for this step.

Further reactions
(S)-1-Pyrroline-5-carboxylate <=> L-Proline. L-Proline + NAD+ <=> (S)-1-Pyrroline-5-carboxylate + NADH + H+ (R01248, EC 1.5.1.2). Catalysed by pyrroline-5-carboxylate reductase: D1115_02495.
L-Ornithine => Putrescine. L-Ornithine <=> Putrescine + CO2 (R00670, EC 4.1.1.17). Catalysed by ornithine decarboxylase: speF (D1115_21950).
4-Guanidinobutanamide => 4-Guanidinobutanoate. 4-Guanidinobutanamide + H2O <=> 4-Guanidinobutanoate + Ammonia (R03180, EC 3.5.1.4). Catalysed by amidase: D1115_22710.
L-Aspartate 4-semialdehyde + Putrescine => Carboxyspermidine. Putrescine + L-Aspartate 4-semialdehyde + NADPH + H+ <=> Carboxyspermidine + H2O + NADP+ (R09079, EC 1.5.1.43). Catalysed by carboxynorspermidine synthase: D1115_09535.
Carboxyspermidine => Spermidine. Carboxyspermidine <=> Spermidine + CO2 (R09081, EC 4.1.1.96). Catalysed by carboxynorspermidine decarboxylase: nspC (D1115_09530).
Creatinine => N-Methylhydantoin. Creatinine + H2O <=> N-Methylhydantoin + Ammonia (R02922, EC 3.5.4.21). Catalysed by cytosine/creatinine deaminase: D1115_20435.
L-Glutamate 5-semialdehyde => L-Glutamate. L-Glutamate 5-semialdehyde + NAD+ + H2O <=> L-Glutamate + NADH + H+ (R00245, EC 1.2.1.88). Catalysed by RHH-type transcriptional regulator, proline utilization regulon repressor / proline dehydrogenase / delta 1-pyrroline-5-carboxylate dehydrogenase: putA.
(S)-1-Pyrroline-5-carboxylate => L-Glutamate. (S)-1-Pyrroline-5-carboxylate + NAD+ + 2 H2O <=> L-Glutamate + NADH + H+ (R00707, EC 1.2.1.88). Catalysed by RHH-type transcriptional regulator, proline utilization regulon repressor / proline dehydrogenase / delta 1-pyrroline-5-carboxylate dehydrogenase: putA.
L-1-Pyrroline-3-hydroxy-5-carboxylate => Hydroxyproline. Hydroxyproline + NAD+ <=> L-1-Pyrroline-3-hydroxy-5-carboxylate + NADH + H+ (R03291, EC 1.5.1.2). Catalysed by pyrroline-5-carboxylate reductase: D1115_02495.
L-1-Pyrroline-3-hydroxy-5-carboxylate => Hydroxyproline. Hydroxyproline + NADP+ <=> L-1-Pyrroline-3-hydroxy-5-carboxylate + NADPH + H+ (R03293, EC 1.5.1.2). Catalysed by pyrroline-5-carboxylate reductase: D1115_02495.
L-4-Hydroxyglutamate semialdehyde => L-erythro-4-Hydroxyglutamate. L-erythro-4-Hydroxyglutamate + NADH + H+ <=> L-4-Hydroxyglutamate semialdehyde + NAD+ + H2O (R05051, EC 1.2.1.88). Catalysed by RHH-type transcriptional regulator, proline utilization regulon repressor / proline dehydrogenase / delta 1-pyrroline-5-carboxylate dehydrogenase: putA.
L-erythro-4-Hydroxyglutamate => (4R)-4-Hydroxy-2-oxoglutarate. L-erythro-4-Hydroxyglutamate + 2-Oxoglutarate <=> (4R)-4-Hydroxy-2-oxoglutarate + L-Glutamate (R05052, EC 2.6.1.1). Catalysed by aspartate aminotransferase: D1115_18965.
L-1-Pyrroline-3-hydroxy-5-carboxylate => L-erythro-4-Hydroxyglutamate. L-1-Pyrroline-3-hydroxy-5-carboxylate + NAD+ + 2 H2O <=> L-erythro-4-Hydroxyglutamate + NADH + H+ (R04444, EC 1.2.1.88). Catalysed by RHH-type transcriptional regulator, proline utilization regulon repressor / proline dehydrogenase / delta 1-pyrroline-5-carboxylate dehydrogenase: putA.
L-1-Pyrroline-3-hydroxy-5-carboxylate => L-erythro-4-Hydroxyglutamate. L-1-Pyrroline-3-hydroxy-5-carboxylate + NADP+ + 2 H2O <=> L-erythro-4-Hydroxyglutamate + NADPH + H+ (R04445, EC 1.2.1.88). Catalysed by RHH-type transcriptional regulator, proline utilization regulon repressor / proline dehydrogenase / delta 1-pyrroline-5-carboxylate dehydrogenase: putA.
1-Pyrroline-2-carboxylate => L-Proline. L-Proline + NAD+ <=> 1-Pyrroline-2-carboxylate + NADH + H+ (R01246, EC 1.5.1.49). Catalysed by 1-pyrroline-2-carboxylate reductase [NAD(P)H]: D1115_07875.
1-Pyrroline-2-carboxylate => L-Proline. L-Proline + NADP+ <=> 1-Pyrroline-2-carboxylate + NADPH + H+ (R01249, EC 1.5.1.49). Catalysed by 1-pyrroline-2-carboxylate reductase [NAD(P)H]: D1115_07875.
1,3-Diaminopropane + L-Aspartate 4-semialdehyde => Carboxynorspermidine. 1,3-Diaminopropane + L-Aspartate 4-semialdehyde + NADPH + H+ <=> Carboxynorspermidine + H2O + NADP+ (R09080, EC 1.5.1.43). Catalysed by carboxynorspermidine synthase: D1115_09535.
Carboxynorspermidine => Norspermidine. Carboxynorspermidine <=> Norspermidine + CO2 (R09082, EC 4.1.1.96). Catalysed by carboxynorspermidine decarboxylase: nspC.

This pathway is Arginine and proline metabolism - Vibrio alfacsensis.
KEGG pathway vaf00330
Class: Metabolism > Amino acid metabolism

Modules complete in this genome
Proline biosynthesis, glutamate => proline (M00015)
Proline degradation, proline => glutamate (M00970)
